One subsystem of AGORA2 Collinsella massiliensis An5, a genome-scale metabolic model of Collinsella massiliensis An5, version 2.01: 16 reactions and 18 genes.

1. Deoxyribokinase, EC 2.7.1.15
   ATP + 2-deoxy-D-ribose -> 2-deoxy-D-ribose 5-phosphate(2-) + ADP + H+  (cytosol)
   Genes: B5G02_RS08940
   Rhea 30874; KEGG R02750; MetaNetX MNXR97781

2. 2-Deoxy-D-ribose-5-phosphate acetaldehyde-lyase, EC 4.1.2.4
   2-deoxy-D-ribose 5-phosphate(2-) <-> Acetaldehyde + Glyceraldehyde 3-phosphate  (cytosol)
   Genes: B5G02_RS09850
   MetaNetX MNXR50871

3. 2-dehydro-3-deoxy-D-gluconate-6-phosphate, EC 4.1.2.14
   2-Dehydro-3-deoxy-D-gluconate 6-phosphate <-> Glyceraldehyde 3-phosphate + Pyruvate  (cytosol)
   Genes: B5G02_RS00695 and B5G02_RS00695
   MetaNetX MNXR55318

4. Transaldolase, EC 2.2.1.2
   Glyceraldehyde 3-phosphate + Sedoheptulose 7-phosphate <-> D-Erythrose 4-phosphate + D-Fructose 6-phosphate  (cytosol)
   Genes: B5G02_RS08680
   KEGG R01827; MetaNetX MNXR104715

5. Sedoheptulose 1,7-bisphosphate D-glyceraldehyde-3-phosphate-lyase, EC 4.1.2.13
   Sedoheptulose 1,7-bisphosphate <-> Dihydroxyacetone phosphate + D-Erythrose 4-phosphate  (cytosol)
   Genes: B5G02_RS08195 or B5G02_RS00590 or B5G02_RS08475 or B5G02_RS00060 or B5G02_RS08975
   MetaNetX MNXR2186

6. Transketolase, EC 2.2.1.1
   D-Erythrose 4-phosphate + D-xylulose 5-phosphate(2-) <-> D-Fructose 6-phosphate + Glyceraldehyde 3-phosphate  (cytosol)
   Genes: B5G02_RS04750 or B5G02_RS04745
   KEGG R01830; MetaNetX MNXR104869

7. Transketolase, EC 2.2.1.1
   alpha-D-Ribose 5-phosphate + D-xylulose 5-phosphate(2-) <-> Glyceraldehyde 3-phosphate + Sedoheptulose 7-phosphate  (cytosol)
   Genes: B5G02_RS04750 or B5G02_RS04745
   MetaNetX MNXR104868

8. ATPSedoheptulose 7-phosphate 1-phosphotransferase, EC 2.7.1.11
   ATP + Sedoheptulose 7-phosphate -> ADP + H+ + Sedoheptulose 1,7-bisphosphate  (cytosol)
   Genes: B5G02_RS04960
   MetaNetX MNXR4174

9. CTP:Sedoheptulose 7-phosphate 1-phosphotransferase, EC 2.7.1.11
   CTP + Sedoheptulose 7-phosphate <-> CDP + H+ + Sedoheptulose 1,7-bisphosphate  (cytosol)
   MetaNetX MNXR79524

10. Ribokinase, EC 2.7.1.15
   ATP + D-ribose -> ADP + H+ + alpha-D-Ribose 5-phosphate  (cytosol)
   Genes: B5G02_RS08940
   MetaNetX MNXR103431

11. Phosphoribosylpyrophosphate Synthetase, EC 2.7.6.1
   ATP + alpha-D-Ribose 5-phosphate <-> AMP + H+ + 5-Phospho-alpha-D-ribose 1-diphosphate  (cytosol)
   Genes: B5G02_RS09675
   MetaNetX MNXR103215

12. Ribose-5-Phosphate Isomerase, EC 5.3.1.6
   alpha-D-Ribose 5-phosphate <-> D-ribulose 5-phosphate(2-)  (cytosol)
   Genes: B5G02_RS07780 or B5G02_RS08420
   MetaNetX MNXR104084

13. Ribulose 5-Phosphate 3-Epimerase, EC 5.1.3.1
   D-ribulose 5-phosphate(2-) <-> D-xylulose 5-phosphate(2-)  (cytosol)
   Genes: B5G02_RS02800 or B5G02_RS07775
   KEGG R01529; MetaNetX MNXR104083

14. D-Xylulose 5-phosphate D-glyceraldehyde-3-phosphate-lyase, EC 4.1.2.22
   phosphate + D-xylulose 5-phosphate(2-) -> Acetyl phosphate + Glyceraldehyde 3-phosphate + H2O  (cytosol)
   Genes: B5G02_RS04835
   MetaNetX MNXR79509

15. Xylitol Dehydrogenase (D-Xyulose-Forming), EC 1.1.1.9
   NAD+ + xylitol <-> H+ + NADH + D-xylulose  (cytosol)
   MetaNetX MNXR84426

16. Xylulokinase, EC 2.7.1.17
   ATP + D-xylulose -> ADP + H+ + D-xylulose 5-phosphate(2-)  (cytosol)
   KEGG R01639; MetaNetX MNXR105255

Subsystem: Pentose phosphate pathway